superpathway of L-phenylalanine and L-tyrosine biosynthesis

Organism: Chlamydomonas reinhardtii
Source: ChlamyCyc 9.0 (computationally predicted pathway/genome database)

Identifier: PWY-3481
Pathway class: Amino Acid Biosynthesis
Sub-pathways: L-phenylalanine biosynthesis II; L-tyrosine biosynthesis II
Evidence: computational

Summary:
Supporting evidence for this pathway in Chlamydomonas reinhardtii: This pathway is on the list of Common Viridiplantae Pathways (CVP) generated for the COMET project, which includes pathways that are thought to be present in all or most Viridiplantae species including algae. All UPP pathways are automatically imported into databases regardless of Pathologic predictions.

Summary from MetaCyc:

The three aromatic amino acids tryptophan, tyrosine, and phenylalanine are all derived from a common precursor chorismate. In tyrosine and phenylalanine biosynthesis, chorismate is first converted to an intermediate prephenate. There are two possible routes to synthesize phenylalanine or tyrosine from the intermediate prephenate: 1) via arogenate by the activity of prephenate aminotransferase, illustrated here, or 2) via phenylpyruvate by the activity of prephenate dehydratase for phenylalanine synthesis, or via hydroxyphenylpyruvate by the activity of prephenate dehydrogenase for tyrosine synthesis. The latter route has been confirmed in many microorganisms including E.coli and yeast. In fact, the two alternative routes have been reported co-exist in microorganisms. However, compiling evidence suggests that many plants may only employ the arogenate route for phenylalanine and tyrosine synthesis. There is so far no sound evidence support the other route in plants.

Reactions in order:
[L-phenylalanine biosynthesis II]
1. chorismate <=> prephenate (EC 5.4.99.5; CHORISMATEMUT-RXN)
   enzyme: chorismate mutase, encoded by Cre03.g155200; evidence: computational
2. prephenate + L-glutamate <=> L-arogenate + 2-oxoglutarate (EC 2.6.1.79; PREPHENATE-TRANSAMINE-RXN)
   no enzyme is linked to this step in the database
3. H+ + L-arogenate => CO2 + H2O + L-phenylalanine (EC 4.2.1.91; CARBOXYCYCLOHEXADIENYL-DEHYDRATASE-RXN)
   enzyme: arogenate dehydratase, encoded by Cre06.g261800; evidence: computational
[L-tyrosine biosynthesis II]
4. L-arogenate + NADP+ => L-tyrosine + CO2 + NADPH (EC 1.3.1.78; RXN-5682)
   enzyme: arogenate dehydrogenase, encoded by Cre06.g278350; evidence: computational
   follows step 2

Genes (3): Cre03.g155200, Cre06.g261800, Cre06.g278350
